One subsystem of AGORA2 Paeniclostridium sordellii JGS445, a genome-scale metabolic model of Paeniclostridium sordellii JGS445, version 2.01: 5 reactions and 7 genes.
Reactions are grouped by the subsystem they have in other AGORA2 strains.

- L-alanine + H+ + Pimeloyl-CoA ⇌ 8-Amino-7-oxononanoate + CO2 + CoA in the cytoplasm. 8-amino-7-oxononanoate synthase (EC 2.3.1.47), encoded by Paeniclostridium_sordellii_JGS445__.RAST.CDS.2089.
- 8-Amino-7-oxononanoate + S-Adenosyl-L-methionine ⇌ S-Adenosyl-4-methylthio-2-oxobutanoate + 7,8-Diaminononanoate in the cytoplasm. adenosylmethionine-8-amino-7-oxononanoate transaminase (EC 2.6.1.62), encoded by Paeniclostridium_sordellii_JGS445__.RAST.CDS.969.
- ATP + CO2 + 7,8-Diaminononanoate → ADP + Dethiobiotin + 3 H+ + phosphate in the cytoplasm. dethiobiotin synthase (EC 6.3.3.3), encoded by Paeniclostridium_sordellii_JGS445__.RAST.CDS.968.
- S-Adenosyl-L-methionine + Dethiobiotin + Sulfur → Biotin + 5-Deoxyadenosine + H+ + L-methionine in the cytoplasm. Biotin synthase (EC 2.8.1.6), encoded by Paeniclostridium_sordellii_JGS445__.RAST.CDS.967.
- Holocarboxylase (biotin covalent bound to Lys residue of apoC) + ATP + Bicarbonate → ADP + Carboxybiotin-carboxyl-carrier protein + H+ + phosphate in the cytoplasm. biotin-carboxyl-carrier-protein:carbon-dioxide ligase (ADP-forming), encoded by Paeniclostridium_sordellii_JGS445__.RAST.CDS.3186 and unknown gene and Paeniclostridium_sordellii_JGS445__.RAST.CDS.1379 and Paeniclostridium_sordellii_JGS445__.RAST.CDS.1378.

Genes: Paeniclostridium_sordellii_JGS445__.RAST.CDS.969, Paeniclostridium_sordellii_JGS445__.RAST.CDS.2089, Paeniclostridium_sordellii_JGS445__.RAST.CDS.3186, Paeniclostridium_sordellii_JGS445__.RAST.CDS.1379, Paeniclostridium_sordellii_JGS445__.RAST.CDS.1378, Paeniclostridium_sordellii_JGS445__.RAST.CDS.967, Paeniclostridium_sordellii_JGS445__.RAST.CDS.968

Subsystem: Biotin metabolism